Mismatch repair - Bartonella ancashensis
KEGG pathway banc03430
Organism: Bartonella ancashensis (Prokaryotes > Bacteria > Alphaproteobacteria > Bartonella)
Projected from a reference pathway through KEGG orthologs, so not all of it need apply to this organism.
Class: Genetic Information Processing > Replication and repair

Genes:
- PU02_0538: DNA mismatch repair protein MutS [K03555]
- PU02_0658: DNA mismatch repair protein MutL [K03572]
- PU02_0821: ATP-dependent DNA helicase UvrD/PcrA [K03657; EC 5.6.2.4]
- PU02_0731: Exodeoxyribonuclease VII large subunit [K03601; EC 3.1.11.6]
- PU02_1248: Exodeoxyribonuclease VII small subunit [K03602; EC 3.1.11.6]
- PU02_1013: Single-stranded-DNA-specific exonuclease RecJ [K07462; EC 3.1.-.-]
- PU02_0693: Single-stranded DNA-binding protein [K03111]
- PU02_0896: Single-stranded DNA-binding protein [K03111]
- PU02_0620: Single-stranded DNA-binding protein [K03111]
- PU02_0085: Single-stranded DNA-binding protein [K03111]
- PU02_0916: DNA polymerase III alpha subunit [K02337; EC 2.7.7.7]
- PU02_0560: DNA polymerase III beta subunit [K02338; EC 2.7.7.7]
- PU02_0598: DNA polymerase III subunits gamma and tau [K02343; EC 2.7.7.7]
- PU02_0410: DNA polymerase III delta subunit [K02340; EC 2.7.7.7]
- PU02_0965: DNA polymerase III delta prime subunit [K02341; EC 2.7.7.7]
- PU02_0455: DNA polymerase III epsilon subunit [K02342; EC 2.7.7.7]
- PU02_1150: DNA polymerase III chi subunit [K02339; EC 2.7.7.7]
- PU02_0817: DNA ligase [K01972; EC 6.5.1.2]
